Aromatic amino acid biosynthesis in Dorea formicigenerans ATCC 27755

Genome GCF_025150245.1 (Clostridia); 14 of 23 orthologous groups present.

- AroGA, 3-deoxy-D-arabino-heptulosonate 7-phosphate (DAHP) synthase (COG2876; EC 2.5.1.54): NQ560_RS00550 (WP_005331864.1, 337 aa)
  D-erythrose 4-phosphate + phosphoenolpyruvate + H2O = 7-phospho-2-dehydro-3-deoxy-D-arabino-heptonate + phosphate
- AroG1, 3-deoxy-D-arabino-heptulosonate 7-phosphate (DAHP) synthase (COG0722; EC 2.5.1.54): NQ560_RS11175 (WP_227086680.1, 354 aa)
  D-erythrose 4-phosphate + phosphoenolpyruvate + H2O = 7-phospho-2-dehydro-3-deoxy-D-arabino-heptonate + phosphate
- AroB, 3-dehydroquinate synthetase (COG0337; EC 4.2.3.4): NQ560_RS00545 (WP_005331863.1, 353 aa)
  7-phospho-2-dehydro-3-deoxy-D-arabino-heptonate = 3-dehydroquinate + phosphate
- AroD, 3-dehydroquinate dehydratase (COG0710; EC 4.2.1.10): NQ560_RS13675 (WP_005333113.1, 253 aa)
  3-dehydroquinate = 3-dehydroshikimate + H2O
- AroE, Shikimate 5-dehydrogenase (COG0169; EC 1.1.1.25): NQ560_RS09230 (WP_005331277.1, 291 aa)
  shikimate + NADP(+) = 3-dehydroshikimate + NADPH + H(+)
- AroK, Shikimate kinase (COG0703; EC 2.7.1.71): NQ560_RS00695 (WP_005331916.1, 164 aa), NQ560_RS06045 (WP_005331651.1, 261 aa)
  shikimate + ATP = 3-phosphoshikimate + ADP + H(+)
- AroA, 5-enolpyruvylshikimate-3-phosphate synthase (COG0128; EC 2.5.1.19): NQ560_RS10440 (WP_005334101.1, 432 aa)
  3-phosphoshikimate + phosphoenolpyruvate = 5-O-(1-carboxyvinyl)-3-phosphoshikimate + phosphate
- AroC, Chorismate synthase (COG0082; EC 4.2.3.5): NQ560_RS08945 (WP_005331165.1, 367 aa)
  5-O-(1-carboxyvinyl)-3-phosphoshikimate = chorismate + phosphate
- PheA, Chorismate mutase (COG1605; EC 5.4.99.5): NQ560_RS06045 (WP_005331651.1, 261 aa), NQ560_RS08825 (WP_005331121.1, 376 aa)
  chorismate = prephenate
- PheA2, Prephenate dehydratase (COG0077; EC 4.2.1.51): NQ560_RS08825 (WP_005331121.1, 376 aa)
  prephenate + H(+) = 3-phenylpyruvate + CO2 + H2O
- TyrA, Prephenate dehydrogenase (COG0287; EC 1.3.1.12): NQ560_RS10435 (WP_005334100.1, 364 aa)
  prephenate + NAD(+) = 3-(4-hydroxyphenyl)pyruvate + CO2 + NADH
- TrpE, Anthranilate/para-aminobenzoate synthases component I (COG0147): NQ560_RS02190 (WP_005332226.1, 209 aa)
- TrpA, Tryptophan synthase alpha chain (COG0159; EC 4.2.1.20): NQ560_RS02195 (WP_005332224.1, 218 aa)
  (1S,2R)-1-C-(indol-3-yl)glycerol 3-phosphate + L-serine = D-glyceraldehyde 3-phosphate + L-tryptophan + H2O
- TrpB, Tryptophan synthase beta chain (COG0133; EC 4.2.1.20): NQ560_RS02190 (WP_005332226.1, 209 aa)
  (1S,2R)-1-C-(indol-3-yl)glycerol 3-phosphate + L-serine = D-glyceraldehyde 3-phosphate + L-tryptophan + H2O
Not found in this genome: AroG2 (COG3200), AroQ (COG0757), AroK2 (COG1685), AroH (COG4401), PabA (COG0512), TrpD (COG0547), TrpF (COG0135), TrpC (COG0134), TrpB2 (COG1350)
